Organism: Leishmania braziliensis. Proteins placed by automatic annotation (unreviewed entries).

Member: UDP-glucose 4-epimerase (EC 5.1.3.2). Genes: LBRM_33_2590 (A4HLU3)
  UDP-alpha-D-glucose = UDP-alpha-D-galactose [RHEA:22168]

Pathway: galactose metabolism (carbohydrate metabolism) in Leishmania braziliensis.
